L-threonine biosynthesis in Desulfocurvibacter africanus subsp. africanus str. Walvis Bay

Class: Amino-acid biosynthesis. Proteins placed by automatic annotation (unreviewed entries).

Sub-pathway: L-threonine from L-aspartate
Step 1 of 5: aspartate kinase (EC 2.7.2.4). Genes: Desaf_2719 (F3Z0V6)
  L-aspartate + ATP = 4-phospho-L-aspartate + ADP [RHEA:23776]
Step 2 of 5: aspartate-semialdehyde dehydrogenase (EC 1.2.1.11). Genes: asd (Desaf_0029, F3YV76)
  L-aspartate 4-semialdehyde + phosphate + NADP(+) = 4-phospho-L-aspartate + NADPH + H(+) [RHEA:24284]
Step 3 of 5: homoserine dehydrogenase (EC 1.1.1.3). Genes: Desaf_2664 (F3Z0H1)
  L-homoserine + NADP(+) = L-aspartate 4-semialdehyde + NADPH + H(+) [RHEA:15761]
Step 5 of 5: threonine synthase (EC 4.2.3.1). Genes: Desaf_3212 (F3Z3G5)
  O-phospho-L-homoserine + H2O = L-threonine + phosphate [RHEA:10840]
